EMBL GEMs Sphingobium chlorophenolicum L 1: Purine and Pyrimidine Biosynthesis
Organism: Sphingobium chlorophenolicum L 1
21 reactions and 20 genes.
The model file names no subsystems; reactions are grouped by the subsystem or pathway that their identifiers have in BiGG, VMH, KEGG or MetaCyc, so a group may be only a fragment of its pathway.

1. Adenylosuccinate synthase (ADSS), EC 6.3.4.4
   L-Aspartate + GTP + IMP -> N6-(1,2-Dicarboxyethyl)-AMP + GDP + 2 H+ + Phosphate  (cytosol)
   Genes: WP_013847884.1

2. Adenylsuccinate lyase (ADSL1r), EC 4.3.2.2
   N6-(1,2-Dicarboxyethyl)-AMP <-> AMP + Fumarate  (cytosol)
   Genes: WP_013847159.1

3. Adenylosuccinate lyase (ADSL2r), EC 4.3.2.2
   (S)-2-[5-Amino-1-(5-phospho-D-ribosyl)imidazole-4-carboxamido]succinate <-> 5-Amino-1-(5-Phospho-D-ribosyl)imidazole-4-carboxamide + Fumarate  (cytosol)
   Genes: WP_013847159.1

4. Phosphoribosylaminoimidazolecarboxamide formyltransferase (AICART), EC 2.1.2.3
   10-Formyltetrahydrofolate + 5-Amino-1-(5-Phospho-D-ribosyl)imidazole-4-carboxamide <-> 5-Formamido-1-(5-phospho-D-ribosyl)imidazole-4-carboxamide + 5,6,7,8-Tetrahydrofolate  (cytosol)
   Genes: WP_013848217.1

5. IMP cyclohydrolase (IMPC), EC 3.5.4.10
   H2O + IMP <-> 5-Formamido-1-(5-phospho-D-ribosyl)imidazole-4-carboxamide  (cytosol)
   Genes: WP_013848217.1

6. Phosphoribosylglycinamide formyltransferase (GARFT), EC 2.1.2.2
   10-Formyltetrahydrofolate + N1-(5-Phospho-D-ribosyl)glycinamide <-> N2-Formyl-N1-(5-phospho-D-ribosyl)glycinamide + H+ + 5,6,7,8-Tetrahydrofolate  (cytosol)
   Genes: WP_013848687.1

7. Phosphoribosylformylglycinamidine synthase (PRFGS), EC 6.3.5.3
   ATP + N2-Formyl-N1-(5-phospho-D-ribosyl)glycinamide + L-Glutamine + H2O -> ADP + 2-(Formamido)-N1-(5-phospho-D-ribosyl)acetamidine + L-Glutamate + H+ + Phosphate  (cytosol)
   Genes: WP_013847262.1

8. Phosphoribosylaminoimidazole synthase (PRAIS), EC 6.3.3.1
   ATP + 2-(Formamido)-N1-(5-phospho-D-ribosyl)acetamidine -> ADP + 5-amino-1-(5-phospho-D-ribosyl)imidazole + 2 H+ + Phosphate  (cytosol)
   Genes: WP_013848688.1

9. Aspartate carbamoyltransferase (ASPCT), EC 2.1.3.2
   L-Aspartate + Carbamoyl phosphate -> N-Carbamoyl-L-aspartate + H+ + Phosphate  (cytosol)
   Genes: WP_013848845.1

10. Dihydroorotase (DHORTS), EC 3.5.2.3
   (S)-Dihydroorotate + H2O <-> N-Carbamoyl-L-aspartate + H+  (cytosol)
   Genes: WP_013846259.1 or WP_013848847.1

11. CTP synthase (glutamine) (CTPS2), EC 6.3.4.2
   ATP + L-Glutamine + H2O + UTP -> ADP + CTP + L-Glutamate + 2 H+ + Phosphate  (cytosol)
   Genes: WP_013847210.1

12. Dihydoorotic acid dehydrogenase (quinone8) (DHORD2)
   (S)-Dihydroorotate + Ubiquinone-8 -> Orotate + Ubiquinol-8  (cytosol)
   Genes: WP_041390411.1

13. Orotate phosphoribosyltransferase (ORPT), EC 2.4.2.10
   Orotidine 5'-phosphate + Diphosphate <-> Orotate + 5-Phospho-alpha-D-ribose 1-diphosphate  (cytosol)
   Genes: WP_013848349.1

14. Glutamine phosphoribosyldiphosphate amidotransferase (GLUPRT), EC 2.4.2.14
   L-Glutamine + H2O + 5-Phospho-alpha-D-ribose 1-diphosphate -> L-Glutamate + Diphosphate + 5-Phospho-beta-D-ribosylamine  (cytosol)
   Genes: WP_013846766.1

15. Phosphoribosylglycinamide synthase (PRAGSr), EC 6.3.4.13
   ATP + Glycine + 5-Phospho-beta-D-ribosylamine <-> ADP + N1-(5-Phospho-D-ribosyl)glycinamide + H+ + Phosphate  (cytosol)
   Genes: WP_013848003.1 or WP_013848688.1

16. Dihydroorotic acid (menaquinone-8) (DHORD5)
   (S)-Dihydroorotate + Menaquinone 8 -> Menaquinol 8 + Orotate  (cytosol)
   Genes: WP_041390411.1

17. IMP dehydrogenase (IMPD), EC 1.1.1.205
   H2O + IMP + NAD+ -> H+ + NADH + Xanthosine 5'-phosphate  (cytosol)
   Genes: WP_013847537.1 or WP_013848196.1

18. GMP synthase (GMPS), EC 6.3.5.2
   ATP + Ammonium + Xanthosine 5'-phosphate -> AMP + GMP + 2 H+ + Diphosphate  (cytosol)
   Genes: WP_013846452.1 or WP_013847808.1

19. GMP synthase (GMPS2), EC 6.3.5.2
   ATP + L-Glutamine + H2O + Xanthosine 5'-phosphate -> AMP + L-Glutamate + GMP + 2 H+ + Diphosphate  (cytosol)
   Genes: WP_013846452.1 or WP_013847808.1

20. Orotidine-5'-phosphate decarboxylase (OMPDC), EC 4.1.1.23
   H+ + Orotidine 5'-phosphate -> CO2 + UMP  (cytosol)
   Genes: WP_013846227.1

21. Phosphoribosylaminoimidazolesuccinocarboxamide synthase (PRASCSi), EC 6.3.2.6
   5-amino-1-(5-phospho-D-ribosyl)imidazole-4-carboxylate + L-Aspartate + ATP -> (S)-2-[5-Amino-1-(5-phospho-D-ribosyl)imidazole-4-carboxamido]succinate + ADP + H+ + Phosphate  (cytosol)
   Genes: WP_013846362.1